7,8-dihydroneopterin triphosphate biosynthesis in Aphanothece hegewaldii CCALA 016

Class: Cofactor biosynthesis. Proteins placed by automatic annotation (unreviewed entries).

Sub-pathway: 7,8-dihydroneopterin triphosphate from GTP
Step 1 of 1: GTP cyclohydrolase I (EC 3.5.4.16). Genes: folE (C7H19_11000, A0A2T1LY05)
  GTP + H2O = 7,8-dihydroneopterin 3'-triphosphate + formate + H(+) [RHEA:17473]
